A KEGG organism pathway
Organism: Anopheles marshallii (Eukaryotes > Animals > Insects > Diptera)
Projected from a reference pathway through KEGG orthologs, so not all of it need apply to this organism.
Only part of this genome's gene assignments is listed here.

Interactions and regulation (reference wiring, genes placed by orthology):
  Ctu1 activates Ctu2.
  Nfs1 activates Uba4.
  Urm1 activates Uba4.
  Mocs2B binds Uba4 and Mocs2A.

Genes:
  Mocs2B (128707635): molybdopterin synthase catalytic subunit [K03635; EC 2.8.1.12]
  Nfs1 (128715700): cysteine desulfurase [K04487; EC 2.8.1.7]
  Uba4 (128708660): adenylyltransferase and sulfurtransferase [K11996; EC 2.7.7.80, 2.8.1.11]
  Urm1 (128713446): ubiquitin related modifier 1 [K12161]
  Ctu1 (128714324): cytoplasmic tRNA 2-thiolation protein 1 [K14168; EC 2.7.7.-]
  Ctu2 (128713543): cytoplasmic tRNA 2-thiolation protein 2 [K14169]
  Mocs2A (128708943): molybdopterin synthase sulfur carrier subunit [K21232]

The pathway described above: Sulfur relay system - Anopheles marshallii
KEGG pathway amrs04122
Class: Genetic Information Processing > Folding, sorting and degradation
